Pathway: Nitrogen metabolism - Streptomyces solicamelliae
KEGG pathway ssoc00910
Organism: Streptomyces solicamelliae (Prokaryotes > Bacteria > Actinomycetota > Streptomyces)
The steps and any description are KEGG's general ones. This genome's genes are matched to them by orthology.
Class: Metabolism > Energy metabolism

Dissimilatory nitrate reduction, nitrate => ammonia (module M00530, complete in this genome)
(1) Nitrate => Nitrite. Nitrite + Acceptor + H2O <=> Nitrate + Reduced acceptor (R00798, EC 1.7.99.-). Catalysed by assimilatory nitrate reductase electron transfer subunit: ABZO31_10175, ABZO31_11240; nitrate reductase / nitrite oxidoreductase, alpha subunit: ABZO31_28155; nitrate reductase / nitrite oxidoreductase, beta subunit: narH (ABZO31_28150); assimilatory nitrate reductase catalytic subunit: ABZO31_10140, ABZO31_11235; nitrate reductase gamma subunit: narI (ABZO31_28140). Alternatively: Nitrate + Hydroquinone <=> Nitrite + Quinone + H2O (R09497, EC 1.7.5.1). Catalysed by nitrate reductase / nitrite oxidoreductase, alpha subunit: ABZO31_28155; nitrate reductase / nitrite oxidoreductase, beta subunit: narH; nitrate reductase gamma subunit: narI.
(2) Nitrite => Ammonia. Ammonia + 3 NAD+ + 2 H2O <=> Nitrite + 3 NADH + 3 H+ (R00787, EC 1.7.1.15). Catalysed by nitrite reductase (NADH) large subunit: nirB (ABZO31_10180); nitrite reductase (NADH) small subunit: nirD (ABZO31_10185).

Further reactions
* Ammonia => L-Glutamine. ATP + L-Glutamate + Ammonia <=> ADP + Orthophosphate + L-Glutamine (R00253, EC 6.3.1.2). Catalysed by glutamine synthetase: ABZO31_05570, glnA (ABZO31_08755), glnII (ABZO31_08800), glnA (ABZO31_08965), ABZO31_28830.
* L-Glutamate <=> Ammonia. L-Glutamate + NAD+ + H2O <=> 2-Oxoglutarate + Ammonia + NADH + H+ (R00243, EC 1.4.1.2, 1.4.1.3). Catalysed by glutamate dehydrogenase (NAD(P)+): ABZO31_01135, ABZO31_28125; glutamate dehydrogenase: ABZO31_12540.
* L-Glutamate <=> Ammonia. L-Glutamate + NADP+ + H2O <=> 2-Oxoglutarate + Ammonia + NADPH + H+ (R00248, EC 1.4.1.13, 1.4.1.3). Catalysed by glutamate dehydrogenase (NAD(P)+): ABZO31_01135, ABZO31_28125; glutamate synthase (NADPH) large chain: gltB (ABZO31_07850); glutamate synthase (NADPH) small chain: ABZO31_07845.
* L-Glutamine => L-Glutamate. 2 L-Glutamate + NADP+ <=> L-Glutamine + 2-Oxoglutarate + NADPH + H+ (R00114, EC 1.4.1.13). Catalysed by glutamate synthase (NADPH) large chain: gltB; glutamate synthase (NADPH) small chain: ABZO31_07845.
* CO2 => HCO3-. HCO3- + H+ <=> CO2 + H2O (R10092, EC 4.2.1.1). Catalysed by carbonic anhydrase: ABZO31_08195, ABZO31_18175, ABZO31_31510, ABZO31_33395.
* 2-Nitropropane => Nitrite. Ethylnitronate + Oxygen + Reduced FMN <=> Acetaldehyde + Nitrite + FMN + H2O (R00025, EC 1.13.12.16). Catalysed by nitronate monooxygenase: ABZO31_10450.

Other genes on the map
* ABZO31_11230: nitrate/nitrite transporter [K02575]
* ABZO31_12430: nitrate/nitrite transporter [K02575]
* ABZO31_28170: NarK/NasA family nitrate transporter [K02575]

Modules complete in this genome
* Dissimilatory nitrate reduction, nitrate => ammonia (M00530)
